Organism: Leifsonia shinshuensis. Proteins placed by automatic annotation (unreviewed entries).

Sub-pathway: L-seryl-tRNA(Sec) from L-serine and tRNA(Sec)
Step 1 of 1: serine--tRNA ligase (EC 6.1.1.11). Genes: serS (HNR13_000072, A0A853CT44)
  tRNA(Sec) + L-serine + ATP = L-seryl-tRNA(Sec) + AMP + diphosphate + H(+) [RHEA:42580]
  tRNA(Ser) + L-serine + ATP = L-seryl-tRNA(Ser) + AMP + diphosphate + H(+) [RHEA:12292]

Pathway: selenocysteinyl-tRNA(Sec) biosynthesis (aminoacyl-trna biosynthesis) in Leifsonia shinshuensis.
